A KEGG organism pathway
Organism: Halorubrum ezzemoulense (Prokaryotes > Archaea > Methanobacteriota > Halorubrum)
Derived from the reference map by orthology, which does not show that the pathway is active here.

[Reaction sequence 1]
(1) Glycerone phosphate <=> D-Glyceraldehyde 3-phosphate. D-Glyceraldehyde 3-phosphate <=> Glycerone phosphate (R01015, EC 5.3.1.1). Catalysed by triosephosphate isomerase (TIM): tpiA (EO776_04475).
(2) D-Glyceraldehyde 3-phosphate <=> 3-Phospho-D-glyceroyl phosphate. D-Glyceraldehyde 3-phosphate + Orthophosphate + NAD+ <=> 3-Phospho-D-glyceroyl phosphate + NADH + H+ (R01061, EC 1.2.1.12, 1.2.1.59). Catalysed by glyceraldehyde 3-phosphate dehydrogenase (phosphorylating): gap (EO776_13195); glyceraldehyde-3-phosphate dehydrogenase (NAD(P)+) (phosphorylating): EO776_10940. Alternatively: D-Glyceraldehyde 3-phosphate + Orthophosphate + NADP+ <=> 3-Phospho-D-glyceroyl phosphate + NADPH + H+ (R01063, EC 1.2.1.59). Catalysed by glyceraldehyde-3-phosphate dehydrogenase (NAD(P)+) (phosphorylating): EO776_10940.
(3) 3-Phospho-D-glyceroyl phosphate <=> 3-Phospho-D-glycerate. ATP + 3-Phospho-D-glycerate <=> ADP + 3-Phospho-D-glyceroyl phosphate (R01512, EC 2.7.2.3). Catalysed by phosphoglycerate kinase: EO776_13200.
(4) 3-Phospho-D-glycerate <=> 2-Phospho-D-glycerate. 2-Phospho-D-glycerate <=> 3-Phospho-D-glycerate (R01518, EC 5.4.2.12). Catalysed by 2,3-bisphosphoglycerate-independent phosphoglycerate mutase: EO776_10990.
(5) 2-Phospho-D-glycerate <=> Phosphoenolpyruvate. 2-Phospho-D-glycerate <=> Phosphoenolpyruvate + H2O (R00658, EC 4.2.1.11). Catalysed by enolase 1/2/3: EO776_10685.
(6) Phosphoenolpyruvate => Pyruvate. ATP + Pyruvate <=> ADP + Phosphoenolpyruvate (R00200, EC 2.7.1.40). Catalysed by pyruvate kinase: pyk (EO776_03955).

[Reaction sequence 2]
(1) Pyruvate + Thiamin diphosphate => 2-(alpha-Hydroxyethyl)thiamine diphosphate. Pyruvate + Thiamin diphosphate <=> 2-(alpha-Hydroxyethyl)thiamine diphosphate + CO2 (R00014, EC 1.2.4.1). Catalysed by pyruvate dehydrogenase E1 component subunit alpha: EO776_05115, pdhA (EO776_00685); pyruvate dehydrogenase E1 component subunit beta: EO776_00690.
(2) 2-(alpha-Hydroxyethyl)thiamine diphosphate + Enzyme N6-(lipoyl)lysine <=> [Dihydrolipoyllysine-residue acetyltransferase] S-acetyldihydrolipoyllysine + Thiamin diphosphate (R03270, EC 1.2.4.1). Catalysed by pyruvate dehydrogenase E1 component subunit alpha: EO776_05115, pdhA; pyruvate dehydrogenase E1 component subunit beta: EO776_00690.
(3) [Dihydrolipoyllysine-residue acetyltransferase] S-acetyldihydrolipoyllysine <=> Acetyl-CoA + Enzyme N6-(dihydrolipoyl)lysine. Acetyl-CoA + Enzyme N6-(dihydrolipoyl)lysine <=> CoA + [Dihydrolipoyllysine-residue acetyltransferase] S-acetyldihydrolipoyllysine (R02569, EC 2.3.1.12). Catalysed by pyruvate dehydrogenase E2 component (dihydrolipoyllysine-residue acetyltransferase): EO776_00695.
Alternative to steps 1-3: Pyruvate => Acetyl-CoA. Pyruvate + CoA + NAD+ <=> Acetyl-CoA + CO2 + NADH + H+ (R00209, EC 1.2.1.104). Catalysed by pyruvate dehydrogenase E1 component subunit alpha: EO776_05115, pdhA; pyruvate dehydrogenase E1 component subunit beta: EO776_00690; dihydrolipoyl dehydrogenase: lpdA (EO776_00700); pyruvate dehydrogenase E2 component (dihydrolipoyllysine-residue acetyltransferase): EO776_00695. Alternatively: 2 Reduced ferredoxin + Acetyl-CoA + CO2 + 2 H+ <=> 2 Oxidized ferredoxin + Pyruvate + CoA (R01196, EC 1.2.7.1, 1.2.7.11). Catalysed by pyruvate ferredoxin oxidoreductase alpha subunit: EO776_04895; pyruvate ferredoxin oxidoreductase beta subunit: EO776_04890; 2-oxoglutarate/2-oxoacid ferredoxin oxidoreductase subunit alpha: EO776_04770; 2-oxoglutarate/2-oxoacid ferredoxin oxidoreductase subunit beta: EO776_16670, EO776_04765.
(4) Enzyme N6-(dihydrolipoyl)lysine <=> Enzyme N6-(lipoyl)lysine. Enzyme N6-(dihydrolipoyl)lysine + NAD+ <=> Enzyme N6-(lipoyl)lysine + NADH + H+ (R07618, EC 1.8.1.4). Catalysed by dihydrolipoyl dehydrogenase: lpdA.

[Reaction sequence 3 (genes listed for only part of it)]
(1) alpha-D-Glucose => alpha-D-Glucose 6-phosphate. ATP + alpha-D-Glucose <=> ADP + alpha-D-Glucose 6-phosphate (R01786, EC 2.7.1.2). Catalysed by glucokinase: EO776_00225.
(2) alpha-D-Glucose 6-phosphate <=> D-Fructose 6-phosphate (R13199, EC 5.3.1.9). Catalysed by glucose-6-phosphate isomerase: EO776_10260.
(3) D-Fructose 6-phosphate => D-Fructose 1,6-bisphosphate. Reaction R00756 or R05805. No gene is listed for this step.
(4) D-Fructose 1,6-bisphosphate <=> Glycerone phosphate + D-Glyceraldehyde 3-phosphate (R01068, EC 4.1.2.13). Catalysed by fructose-bisphosphate aldolase, class I: EO776_13400; fructose-bisphosphate aldolase / 2-amino-3,7-dideoxy-D-threo-hept-6-ulosonate synthase: EO776_07625.
(5) Glycerone phosphate <=> D-Glyceraldehyde 3-phosphate. Reaction R01015 (tpiA), as in step 1 of reaction sequence 1.
(6) D-Glyceraldehyde 3-phosphate <=> 3-Phospho-D-glyceroyl phosphate. Reaction R01061 (gap, EO776_10940), as in step 2 of reaction sequence 1. Alternatively: Reaction R01063 (EO776_10940), as in step 2 of reaction sequence 1.
(7) 3-Phospho-D-glyceroyl phosphate <=> 3-Phospho-D-glycerate. Reaction R01512 (EO776_13200), as in step 3 of reaction sequence 1.
(8) 3-Phospho-D-glycerate <=> 2-Phospho-D-glycerate. Reaction R01518 (EO776_10990), as in step 4 of reaction sequence 1.
(9) 2-Phospho-D-glycerate <=> Phosphoenolpyruvate. Reaction R00658 (EO776_10685), as in step 5 of reaction sequence 1.
(10) Phosphoenolpyruvate => Pyruvate. Reaction R00200 (pyk), as in step 6 of reaction sequence 1.

[Further reactions]
D-Fructose 1,6-bisphosphate => D-Fructose 6-phosphate. D-Fructose 1,6-bisphosphate + H2O <=> D-Fructose 6-phosphate + Orthophosphate (R00762, EC 3.1.3.11). Catalysed by fructose-1,6-bisphosphatase I: EO776_13395.
beta-D-Glucose => beta-D-Glucose 6-phosphate. ATP + beta-D-Glucose <=> ADP + beta-D-Glucose 6-phosphate (R01600, EC 2.7.1.2). Catalysed by glucokinase: EO776_00225.
alpha-D-Glucose 6-phosphate <=> beta-D-Glucose 6-phosphate (R02739, EC 5.3.1.9). Catalysed by glucose-6-phosphate isomerase: EO776_10260.
alpha-D-Glucose 6-phosphate <=> beta-D-Fructose 6-phosphate (R02740, EC 5.3.1.9). Catalysed by glucose-6-phosphate isomerase: EO776_10260.
Pyruvate <=> Phosphoenolpyruvate. ATP + Pyruvate + H2O <=> AMP + Phosphoenolpyruvate + Orthophosphate (R00199, EC 2.7.9.2). Catalysed by pyruvate, water dikinase: EO776_04070.
Acetyl-CoA => Acetate. ATP + Acetate + CoA <=> ADP + Acetyl-CoA + Orthophosphate (R00229, EC 6.2.1.13). Catalysed by acetate---CoA ligase (ADP-forming): EO776_02505.
Acetate => Acetyl-CoA. ATP + Acetate + CoA <=> AMP + Diphosphate + Acetyl-CoA (R00235, EC 6.2.1.1). Catalysed by acetyl-CoA synthetase: EO776_08075, acs (EO776_07570), acs (EO776_07580).
Acetaldehyde <=> Acetate. Acetaldehyde + NAD+ + H2O <=> Acetate + NADH + H+ (R00710, EC 1.2.1.3). Catalysed by aldehyde dehydrogenase (NAD+): EO776_16160, EO776_16180, EO776_06065.
D-Glucose 1-phosphate <=> alpha-D-Glucose 6-phosphate (R00959, EC 5.4.2.2). Catalysed by phosphomannomutase / phosphoglucomutase: glmM (EO776_12645).

[Compounds on the reference map, across all species]
Pyruvate; Acetyl-CoA; D-Glucose; Acetate; Oxaloacetate; Thiamin diphosphate; Phosphoenolpyruvate; Acetaldehyde; D-Fructose 6-phosphate; D-Glucose 1-phosphate; Glycerone phosphate; D-Glyceraldehyde 3-phosphate; (S)-Lactate; 3-Phospho-D-glycerate; beta-D-Glucose; 3-Phospho-D-glyceroyl phosphate; alpha-D-Glucose; D-Fructose 1,6-bisphosphate; Ethanol; 2-Phospho-D-glycerate; alpha-D-Glucose 6-phosphate; 2,3-Bisphospho-D-glycerate; beta-D-Glucose 6-phosphate; Salicin; 2-(alpha-Hydroxyethyl)thiamine diphosphate; Arbutin; Arbutin 6-phosphate; Salicin 6-phosphate; Enzyme N6-(lipoyl)lysine; Enzyme N6-(dihydrolipoyl)lysine; [Dihydrolipoyllysine-residue acetyltransferase] S-acetyldihydrolipoyllysine

The pathway described above: Glycolysis / Gluconeogenesis - Halorubrum ezzemoulense
KEGG pathway hezz00010
Class: Metabolism > Carbohydrate metabolism

Glycolysis is the process of converting glucose into pyruvate and generating small amounts of ATP (energy) and NADH (reducing power). It is a central pathway that produces important precursor metabolites: six-carbon compounds of glucose-6P and fructose-6P and three-carbon compounds of glycerone-P, glyceraldehyde-3P, glycerate-3P, phosphoenolpyruvate, and pyruvate. Acetyl-CoA, another important precursor metabolite, is produced by oxidative decarboxylation of pyruvate. When the enzyme genes of this pathway are examined in completely sequenced genomes, the reaction steps of three-carbon compounds from glycerone-P to pyruvate form a conserved core module, which is found in almost all organisms and which sometimes contains operon structures in bacterial genomes. Gluconeogenesis is a synthesis pathway of glucose from noncarbohydrate precursors. It is essentially a reversal of glycolysis with minor variations of alternative paths.

[Modules complete in this genome]
Glycolysis, core module involving three-carbon compounds (M00002)
Pyruvate oxidation, pyruvate => acetyl-CoA (M00307)

[Related pathways]
Citrate cycle (TCA cycle); Pentose phosphate pathway; Starch and sucrose metabolism; Pyruvate metabolism; Propanoate metabolism; Carbon fixation by Calvin cycle
